Organism: Pseudogulbenkiania subflava DSM 22618. Proteins placed by automatic annotation (unreviewed entries).

Member: acyl phosphate:glycerol-3-phosphate acyltransferase (EC 2.3.1.275). Genes: plsY (SAMN02745746_00384, A0A1Y6B7G3)
  an acyl phosphate + sn-glycerol 3-phosphate = a 1-acyl-sn-glycero-3-phosphate + phosphate [RHEA:34075]
Member: phosphate acyltransferase (EC 2.3.1.274). Genes: plsX (SAMN02745746_01914, A0A1Y6BNB9)
  a fatty acyl-[ACP] + phosphate = an acyl phosphate + holo-[ACP] [RHEA:42292]

Pathway: phospholipid metabolism (lipid metabolism) in Pseudogulbenkiania subflava DSM 22618.
